Organism: Ceyx cyanopectus. Proteins placed by automatic annotation (unreviewed entries).

Sub-pathway: XMP from IMP
Step 1 of 1: IMP dehydrogenase (EC 1.1.1.205). Genes: Impdh1 (CEYCYA_R08024, A0A7L4N2P2), Impdh2 (CEYCYA_R05139, A0A7L4NN23)
  IMP + NAD(+) + H2O = XMP + NADH + H(+) [RHEA:11708]

Pathway: XMP biosynthesis via de novo pathway (purine metabolism) in Ceyx cyanopectus.
